Protein biosynthesis > organelle machinery > mitochondrial ribosome > large ribosomal subunit proteome > component mtRPL23
Eucalyptus grandis, MapMan bin assignment (PLAZA 5.0)

Identifier: 17.7.1.1.22
Parent bin: Protein biosynthesis > organelle machinery > mitochondrial ribosome > large ribosomal subunit proteome

Genes assigned to this bin (1):
- LOC104418266 (uncharacterized LOC104418266)
